Clusters of the STRING functional association network
Organism: Arachis hypogaea

Protein import into chloroplast stroma, and Translocase of chloroplast Toc86/159: Ahy_B09g094790, Ahy_B09g099963, Ahy_B08g094224, Ahy_B07g087254, Ahy_B05g075044, Ahy_B04g068936, Ahy_B03g063372, Ahy_B03g068353, Ahy_B02g059432, Ahy_B02g061337, Ahy_B01g051547, Ahy_B01g055309, Ahy_B01g055683, Ahy_A09g044844, Ahy_A09g046575, Ahy_A08g037900, Ahy_A08g039142, Ahy_A07g032664, Ahy_A07g034235, Ahy_A03g011856, Ahy_A03g016720, Ahy_A02g006590, Ahy_A02g007260, Ahy_A01g000971, Ahy_A01g004188
Mixed, incl. Translocase of chloroplast Toc86/159, and Protein TIC56: Ahy_B08g094224, Ahy_B04g068936, Ahy_B03g063372, Ahy_B03g068353, Ahy_B02g061337, Ahy_A09g046575, Ahy_A03g011856, Ahy_A03g016720, Ahy_A02g006590, Ahy_A02g007260, Ahy_A01g000971
Mixed, incl. Protein TIC56, and Nucleoid organization: Ahy_B04g068936, Ahy_B02g061337, Ahy_A09g046575, Ahy_A03g011856, Ahy_A03g016720
Mixed, incl. Translocation and assembly module TamB, and Protein TIC110, chloroplastic: Ahy_B09g099963, Ahy_B01g051547, Ahy_B01g055683, Ahy_A09g044844, Ahy_A08g037900, Ahy_A07g032664
Cytosol to endoplasmic reticulum transport, and Glycolipid binding: Ahy_A07g031339, Ahy_B03g067189, Ahy_A06g026516, Ahy_A05g021723, Ahy_A03g015726
Mixed, incl. Response to chitin, and Response to symbiotic bacterium: Ahy_B08g091619, Ahy_B07g087648, Ahy_B07g088288, Ahy_B07g088308, Ahy_B01g052560, Ahy_A07g036915, Ahy_A03g011339, Ahy_A03g011807
Leucine-rich repeat - CC (cysteine-containing) subfamily, and Nodulation: Ahy_B10g106511, Ahy_B09g099740, Ahy_B06g084217, Ahy_B05g079513, Ahy_A08g038149, Ahy_A07g033872, Ahy_A06g029213
Mixed, incl. TraB/PryY-like, and Plant specific mitochondrial import receptor subunit TOM20: Ahy_B10g106081, Ahy_B08g094197, Ahy_B01g056637, Ahy_A04g017103, Ahy_A03g016593
UAA transporter family, and Triose-phosphate Transporter family: Ahy_B10g102804, Ahy_B08g089420, Ahy_B07g087852, Ahy_B02g061004, Ahy_A04g019427
WRKY transcription factor, plant, and Expansin: Ahy_B10g103277, Ahy_B10g105508, Ahy_B10g105595, Ahy_B08g094195, Ahy_B07g087140, Ahy_B07g087169, Ahy_B06g079799, Ahy_B06g082767, Ahy_B06g083754, Ahy_B06g084847, Ahy_B06g084977, Ahy_B06g085987, Ahy_B05g077083, Ahy_B05g077690, Ahy_B04g070089, Ahy_B04g071251, Ahy_B04g073217, Ahy_B04g073239, Ahy_B03g062138, Ahy_B03g062150, Ahy_B03g062502, Ahy_B03g062543, Ahy_B03g062608, Ahy_B03g063625, Ahy_B03g064219, Ahy_B02g057348, Ahy_B02g060721, Ahy_B02g061408, Ahy_B02g061574, Ahy_A10g047594, Ahy_A10g047667, Ahy_A08g038099, Ahy_A08g040883, Ahy_A07g032583, Ahy_A07g033964, Ahy_A06g028838, Ahy_A06g029802, Ahy_A06g029925, Ahy_A05g024491, Ahy_A04g017554, Ahy_A04g017603, Ahy_A04g018943, Ahy_A03g010842, Ahy_A03g010875, Ahy_A03g012107, Ahy_A02g006506, Ahy_A02g006510, Ahy_A02g006445, Ahy_A01g001215, Ahy_A01g003354
Mixed, incl. Cellular heat acclimation, and VQ motif-containing protein 8/17/18/20/21/25: Ahy_B10g103277, Ahy_B10g105595, Ahy_B07g087140, Ahy_B07g087169, Ahy_B06g084977, Ahy_B05g077083, Ahy_B05g077690, Ahy_B03g063625, Ahy_B03g064219, Ahy_B02g061408, Ahy_A10g047594, Ahy_A10g047667, Ahy_A08g038099, Ahy_A07g032583, Ahy_A07g033964, Ahy_A06g029925, Ahy_A04g017603, Ahy_A03g012107, Ahy_A02g006506, Ahy_A02g006510, Ahy_A01g001215
Mixed, incl. Cellular heat acclimation, and VQ motif-containing protein 8/17/18/20/21/25: Ahy_B10g103277, Ahy_B07g087140, Ahy_B07g087169, Ahy_B06g084977, Ahy_B05g077083, Ahy_B03g063625, Ahy_B03g064219, Ahy_B02g061408, Ahy_A08g038099, Ahy_A07g032583, Ahy_A07g033964, Ahy_A06g029925, Ahy_A03g012107, Ahy_A02g006506, Ahy_A02g006510, Ahy_A01g001215
Mixed, incl. Cellular heat acclimation, and Innate immune response-activating signal transduction: Ahy_B10g103277, Ahy_B07g087140, Ahy_B03g063625, Ahy_B03g064219, Ahy_B02g061408, Ahy_A08g038099, Ahy_A07g032583, Ahy_A06g029925, Ahy_A03g012107, Ahy_A01g001215
VQ motif-containing protein 8/17/18/20/21/25, and Cellular heat acclimation: Ahy_B10g103277, Ahy_B03g064219, Ahy_B02g061408, Ahy_A08g038099, Ahy_A03g012107
Cellular heat acclimation, and Innate immune response-activating signal transduction: Ahy_B07g087140, Ahy_B03g063625, Ahy_A07g032583, Ahy_A06g029925, Ahy_A01g001215
Mixed, incl. Chloroplast protein import component Toc34, and Expansin: Ahy_B10g105508, Ahy_B08g094195, Ahy_B06g079799, Ahy_B06g082767, Ahy_B06g083754, Ahy_B06g084847, Ahy_B06g085987, Ahy_B04g070089, Ahy_B04g071251, Ahy_B03g062138, Ahy_B03g062150, Ahy_B03g062502, Ahy_B03g062543, Ahy_B03g062608, Ahy_B02g057348, Ahy_B02g060721, Ahy_B02g061574, Ahy_A08g040883, Ahy_A06g028838, Ahy_A06g029802, Ahy_A04g017554, Ahy_A04g018943, Ahy_A03g010842, Ahy_A03g010875, Ahy_A02g006445
Mixed, incl. Chloroplast protein import component Toc34, and Expansin: Ahy_B10g105508, Ahy_B08g094195, Ahy_B06g082767, Ahy_B06g083754, Ahy_B06g084847, Ahy_B06g085987, Ahy_B04g070089, Ahy_B04g071251, Ahy_B03g062502, Ahy_B03g062543, Ahy_B03g062608, Ahy_B02g057348, Ahy_B02g061574, Ahy_A06g028838, Ahy_A06g029802, Ahy_A04g017554, Ahy_A04g018943, Ahy_A03g010875
Mixed, incl. Plastid outer membrane, and Expansin: Ahy_B08g094195, Ahy_B06g082767, Ahy_B06g083754, Ahy_B06g084847, Ahy_B04g070089, Ahy_B04g071251, Ahy_B03g062502, Ahy_B03g062543, Ahy_B02g057348, Ahy_B02g061574, Ahy_A06g028838, Ahy_A04g017554, Ahy_A04g018943
Mixed, incl. Plastid outer membrane, and Major pollen allergen Lol pI: Ahy_B06g082767, Ahy_B04g070089, Ahy_B03g062502, Ahy_B02g061574, Ahy_A06g028838
Potential DNA-binding domain, and WRKY transcription factor, plant: Ahy_B10g102593, Ahy_B08g092257, Ahy_B03g064256, Ahy_A10g049823, Ahy_A07g031405, Ahy_A04g017622, Ahy_A03g012706
Mixed, incl. Zn-cluster domain, and Expansin: Ahy_B09g096168, Ahy_B06g080841, Ahy_B06g080800, Ahy_B06g085189, Ahy_B01g055010, Ahy_A09g041445, Ahy_A09g045078, Ahy_A07g031221, Ahy_A06g027205, Ahy_A03g014168, Ahy_A01g000494, Ahy_A01g001590
Zn-cluster domain, and Expansin: Ahy_B09g096168, Ahy_B06g080841, Ahy_B06g080800, Ahy_A03g014168, Ahy_A01g000494, Ahy_A01g001590
WRKY transcription factor, plant: Ahy_B10g101338, Ahy_B10g104089, Ahy_B10g104247, Ahy_B08g092258, Ahy_B07g086644, Ahy_B06g081444, Ahy_B06g085688, Ahy_B06g085687, Ahy_B06g085781, Ahy_B05g078878, Ahy_B04g071517, Ahy_B03g063504, Ahy_B03g067177, Ahy_B02g057536, Ahy_B01g056329, Ahy_A10g048791, Ahy_A08g038080, Ahy_A08g041074, Ahy_A07g031256, Ahy_A07g036734, Ahy_A07g036735, Ahy_A06g027649, Ahy_A06g030555, Ahy_A06g030557, Ahy_A06g030651, Ahy_A06g030912, Ahy_A05g024700, Ahy_A04g018748, Ahy_A03g010940, Ahy_A03g015719, Ahy_A02g007309, Ahy_A02g007308, Ahy_A02g007544
WRKY transcription factor, plant: Ahy_B10g101338, Ahy_B10g104089, Ahy_B10g104247, Ahy_B08g092258, Ahy_B07g086644, Ahy_B06g081444, Ahy_B06g085688, Ahy_B06g085687, Ahy_B06g085781, Ahy_B05g078878, Ahy_B04g071517, Ahy_B03g063504, Ahy_B02g057536, Ahy_A10g048791, Ahy_A08g038080, Ahy_A08g041074, Ahy_A07g036734, Ahy_A07g036735, Ahy_A06g027649, Ahy_A06g030555, Ahy_A06g030557, Ahy_A06g030651, Ahy_A06g030912, Ahy_A05g024700, Ahy_A04g018748, Ahy_A03g010940, Ahy_A02g007309, Ahy_A02g007308
Defense response to nematode, and WRKY transcription factor, plant: Ahy_B10g101338, Ahy_B10g104089, Ahy_B10g104247, Ahy_B08g092258, Ahy_B07g086644, Ahy_B06g081444, Ahy_B06g085688, Ahy_B06g085687, Ahy_B05g078878, Ahy_B03g063504, Ahy_B02g057536, Ahy_A10g048791, Ahy_A08g041074, Ahy_A07g036734, Ahy_A07g036735, Ahy_A06g027649, Ahy_A06g030555, Ahy_A06g030557, Ahy_A06g030912, Ahy_A05g024700, Ahy_A03g010940, Ahy_A02g007309, Ahy_A02g007308
Defense response to nematode, and WRKY transcription factor, plant: Ahy_B10g104089, Ahy_B08g092258, Ahy_B07g086644, Ahy_B06g085688, Ahy_B06g085687, Ahy_B03g063504, Ahy_B02g057536, Ahy_A10g048791, Ahy_A08g041074, Ahy_A07g036735, Ahy_A06g027649, Ahy_A06g030555, Ahy_A06g030557, Ahy_A06g030912, Ahy_A05g024700, Ahy_A03g010940, Ahy_A02g007308
Mixed, incl. Defense response to nematode, and Response to chitin: Ahy_B10g104089, Ahy_B06g085688, Ahy_B03g063504, Ahy_B02g057536, Ahy_A10g048791, Ahy_A07g036735, Ahy_A06g030555, Ahy_A06g030557
WRKY transcription factor, plant: Ahy_B08g092258, Ahy_B07g086644, Ahy_B06g085687, Ahy_A08g041074, Ahy_A06g030912, Ahy_A05g024700, Ahy_A03g010940, Ahy_A02g007308
Expansin, and Legume lectin: Ahy_B09g096889, Ahy_B09g098983, Ahy_B09g098991, Ahy_B09g098943, Ahy_B09g098949, Ahy_B09g098980, Ahy_B08g089414, Ahy_B08g092952, Ahy_B07g087695, Ahy_B05g079235, Ahy_B03g066430, Ahy_B03g068292, Ahy_B01g051636, Ahy_A09g041436, Ahy_A09g041443, Ahy_A08g039177, Ahy_A07g032098, Ahy_A07g034731, Ahy_A06g026197, Ahy_A05g022199, Ahy_A04g018827, Ahy_A04g019760, Ahy_A03g016738, Ahy_A02g008884, Ahy_A01g004272, Ahy_B08g094448
Expansin, and Legume lectin: Ahy_B09g096889, Ahy_B09g098983, Ahy_B09g098991, Ahy_B09g098943, Ahy_B09g098949, Ahy_B08g092952, Ahy_B07g087695, Ahy_B05g079235, Ahy_B03g066430, Ahy_B01g051636, Ahy_A09g041436, Ahy_A09g041443, Ahy_A08g039177, Ahy_A07g034731, Ahy_A06g026197, Ahy_A05g022199, Ahy_A04g018827, Ahy_A04g019760, Ahy_A03g016738, Ahy_A02g008884, Ahy_A01g004272
Mixed, incl. Expansin, and DNA-binding domain: Ahy_B09g096889, Ahy_B09g098943, Ahy_B08g092952, Ahy_B03g066430, Ahy_A09g041436, Ahy_A09g041443, Ahy_A08g039177, Ahy_A05g022199, Ahy_A04g018827, Ahy_A04g019760, Ahy_A03g016738
Mixed, incl. DNA-binding domain, and Expansin: Ahy_B08g092952, Ahy_B03g066430, Ahy_A09g041436, Ahy_A04g018827, Ahy_A04g019760
Expansin, and Legume-like lectin family: Ahy_B09g098991, Ahy_B09g098949, Ahy_B05g079235, Ahy_B01g051636, Ahy_A07g034731, Ahy_A06g026197, Ahy_A02g008884, Ahy_A01g004272
Mixed, incl. Positive regulation of brassinosteroid mediated signaling pathway, and AAA domain: A0A444WN80, Ahy_B10g105738, Ahy_B10g105748, Ahy_B06g079779, Ahy_B06g081888, Ahy_B06g084666, Ahy_B05g075123, Ahy_A09g042077, Ahy_A09g042261, Ahy_A06g029609, Ahy_A03g011714
Mixed, incl. THH1/TOM1/TOM3 domain, and Domain in transcription factors and synapse-associated proteins: Ahy_B02g060513, Ahy_A10g048327, Ahy_A04g017868, Ahy_A04g021240, Ahy_A01g000563
Mixed, incl. G-box binding protein MFMR, and Zn-cluster domain: A0A444WSB1, Ahy_B05g079407, Ahy_B03g062158, Ahy_B03g064896, Ahy_B01g052854, Ahy_B01g056574, Ahy_B01g056965, Ahy_A10g050729, Ahy_A03g010497, Ahy_A03g012920, Ahy_A01g000054, Ahy_A01g003601
Mixed, incl. Nodulin-like, and Domain in transcription factors and synapse-associated proteins: Ahy_B03g064896, Ahy_B01g056574, Ahy_B01g056965, Ahy_A10g050729, Ahy_A03g012920, Ahy_A01g000054
G-box binding protein MFMR, and Zn-cluster domain: A0A444WSB1, Ahy_B05g079407, Ahy_B03g062158, Ahy_B01g052854, Ahy_A03g010497, Ahy_A01g003601
Mixed, incl. Positive regulation of brassinosteroid mediated signaling pathway, and AAA domain: Ahy_B06g081888, Ahy_B06g084666, Ahy_B05g075123, Ahy_A09g042077, Ahy_A06g029609, Ahy_A03g011714
Mixed, incl. Protein of unknown function DUF1475, and B3 domain-containing transcription factor LEC2-like: A0A444WPA8, Ahy_B09g099451, Ahy_B04g069974, Ahy_A09g041603, Ahy_A03g010487
